RNA processing > RNA modification > thiolation
Setaria viridis, MapMan bin assignment (PLAZA 5.0)

Identifier: 16.5.5
Parent bin: RNA processing > RNA modification
Child terms with annotated genes: RNA processing > RNA modification > thiolation > CTU1-URM1 pathway (7)

RNA processing > RNA modification > thiolation > CTU1-URM1 pathway (7):
LOC117839099, LOC117842293, LOC117849432, LOC117850732, LOC117851714, LOC117859651, LOC117864993
